Lipoprotein biosynthesis (signal peptide cleavage) in Stecheria intestinalis

Class: Protein modification. Proteins placed by automatic annotation (unreviewed entries).

Other members. Genes: lspA (FYJ51_04080, A0A7X2NRH2)
